Organism: Scopus umbretta. Proteins placed by automatic annotation (unreviewed entries).

Member: L-serine-phosphatidylethanolamine phosphatidyltransferase (EC 2.7.8.29). Genes: Ptdss1_1 (SCOUMB_R07010, A0A7L4HIX0)
  a 1,2-diacyl-sn-glycero-3-phosphoethanolamine + L-serine = a 1,2-diacyl-sn-glycero-3-phospho-L-serine + ethanolamine [RHEA:27606]
  1-(1Z-octadecenyl)-2-(4Z,7Z,10Z,13Z,16Z,19Z-docosahexaenoyl)-sn-glycero-3-phosphoethanolamine + L-serine = 1-(1Z-octadecenyl)-2-(4Z,7Z,10Z,13Z,16Z,19Z-docosahexaenoyl)-sn-glycero-3-phospho-L-serine + ethanolamine [RHEA:41496]
  1-octadecanoyl-2-(5Z,8Z,11Z,14Z)-eicosatetraenoyl-sn-glycero-3-phosphoethanolamine + L-serine = 1-octadecanoyl-2-(5Z,8Z,11Z,14Z)-eicosatetraenoyl-sn-glycero-3-phosphoserine + ethanolamine [RHEA:41500]
  1-hexadecanoyl-2-(9Z-octadecenoyl)-sn-glycero-3-phosphoethanolamine + L-serine = 1-hexadecanoyl-2-(9Z-octadecenoyl)-sn-glycero-3-phospho-L-serine + ethanolamine [RHEA:41484]
  1-(1Z-octadecenyl)-2-(9Z-octadecenoyl)-sn-glycero-3-phosphoethanolamine + L-serine = 1-(1Z-octadecenyl)-2-(9Z-octadecenoyl)-sn-glycero-3-phospho-L-serine + ethanolamine [RHEA:41600]
  1-octadecanoyl-2-(9Z-octadecenoyl)-sn-glycero-3-phosphoethanolamine + L-serine = 1-octadecanoyl-2-(9Z-octadecenoyl)-sn-glycero-3-phospho-L-serine + ethanolamine [RHEA:40795]
  1-(1Z-octadecenyl)-2-(5Z,8Z,11Z,14Z- eicosatetraenoyl)-sn-glycero-3-phosphoethanolamine + L-serine = 1-(1Z-octadecenyl)-2-(5Z,8Z,11Z,14Z-eicosatetraenoyl)-sn-glycero-3-phospho-L-serine + ethanolamine [RHEA:41604]
  1-octadecanoyl-2-(4Z,7Z,10Z,13Z,16Z,19Z-docosahexaenoyl)-sn-glycero-3-phosphoethanolamine + L-serine = 1-octadecanoyl-2-(4Z,7Z,10Z,13Z,16Z,19Z-docosahexaenoyl)-sn-glycero-3-phosphoserine + ethanolamine [RHEA:41492]
  1-hexadecanoyl-2-(4Z,7Z,10Z,13Z,16Z,19Z-docosahexaenoyl)-sn-glycero-3-phosphoethanolamine + L-serine = 1-hexadecanoyl-2-(4Z,7Z,10Z,13Z,16Z,19Z-docosahexaenoyl)-sn-glycero-3-phosphoserine + ethanolamine [RHEA:41488]
Member: L-serine-phosphatidylethanolamine phosphatidyltransferase (EC 2.7.8.29). Genes: Ptdss1_0 (SCOUMB_R03416, A0A7L4HIT9)
  a 1,2-diacyl-sn-glycero-3-phosphoethanolamine + L-serine = a 1,2-diacyl-sn-glycero-3-phospho-L-serine + ethanolamine [RHEA:27606]
  a 1,2-diacyl-sn-glycero-3-phosphocholine + L-serine = a 1,2-diacyl-sn-glycero-3-phospho-L-serine + choline [RHEA:45088]

Pathway: phosphatidylserine biosynthesis (phospholipid metabolism) in Scopus umbretta.
